Organism: Lacipirellula parvula PX69, genome GCF_009177095.1 (Planctomycetota); 5 of 37 orthologous groups of one pathway present.

- SctG, Type III secretion system pilotin YscW/InvH/MxiM, SctG/YbaY family (COG3126): PLANPX_RS06265 (WP_152097906.1, 380 aa)
- SctL, Flagellar biosynthesis/Type III secretion system stator protein FliH/YscL/OrgB/HrpE, SctL family (COG1317): PLANPX_RS15845 (WP_152099668.1, 221 aa)
- SctN, Flagellar biosynthesis/Type III secretion system ATPase FliI/YscN/InvC/EscN, SctN family (COG1157): PLANPX_RS15840 (WP_152099667.1, 465 aa)
- SctQ, Flagellar biosynthesis/Type III secretion system protein FliN/YscQ/SpaO/HrcQ, SctQ family (COG1886): PLANPX_RS01050 (WP_152096934.1, 300 aa), PLANPX_RS15805 (WP_152099660.1, 189 aa)
- YopM, Type III secretion system effector YopM, contains leucine-rich repeats (COG4886): PLANPX_RS15590 (WP_152099623.1, 272 aa), PLANPX_RS25740 (WP_172992339.1, 399 aa)
Not found in this genome: FlgN (COG3418), MltE (COG0741), LcrH (COG6021), LcrQ (COG6030), SctA (COG6009), SctB (COG6010), SctD (COG6011), SctE (COG5613), SctF (COG6012), SctI (COG6013), SctJ (COG4669), SctK (COG6014), SctO (COG6015), SctP (COG6016), SctR (COG4790), SctS (COG4794), SctT (COG4791), SctU (COG4792), SctV (COG4789), SctW (COG6017), SycN (COG6023), TyeA (COG6024), YlqH (COG2257), YopE (COG6025), YopH (COG5599), YopP (COG6026), YopR (COG6028), YopT (COG6029), YscB (COG6020), YscE (COG6019), YscG (COG6018), YscX (COG6022)

Pathway or system: Type III secretion system.
